Galactose metabolism in Alloscardovia theropitheci

Class: Carbohydrate metabolism. Proteins placed by automatic annotation (unreviewed entries).

Member: UDP-glucose--hexose-1-phosphate uridylyltransferase (EC 2.7.7.12). Genes: galT (EJ419_05855, A0A4R0QP31)
  alpha-D-galactose 1-phosphate + UDP-alpha-D-glucose = alpha-D-glucose 1-phosphate + UDP-alpha-D-galactose [RHEA:13989]
Member: UDP-glucose 4-epimerase (EC 5.1.3.2). Genes: galE (EJ419_05230, A0A4R0QPB8)
  UDP-alpha-D-glucose = UDP-alpha-D-galactose [RHEA:22168]
Other members. Genes: galT (EJ419_03075, A0A4R0QQ91)
